L-proline degradation into L-glutamate in Helicobacter felis ATCC 49179

Class: Amino-acid degradation. Proteins placed by automatic annotation (unreviewed entries).

Sub-pathway: L-glutamate from L-proline
Step 2 of 2: L-glutamate gamma-semialdehyde dehydrogenase (EC 1.2.1.88). Genes: putA (Hfelis_12510, E7A9F8)
  L-glutamate 5-semialdehyde + NAD(+) + H2O = L-glutamate + NADH + 2 H(+) [RHEA:30235]
